Organism: Massilia arenae. Proteins placed by automatic annotation (unreviewed entries).

Sub-pathway: 2-hydroxy-3-oxobutyl phosphate from D-ribulose 5-phosphate
Step 1 of 1: 3,4-dihydroxy-2-butanone-4-phosphate synthase (EC 4.1.99.12). Genes: ribB (FVD38_15510, A0A5C7FS48), ribB (FVD38_02825, A0A5C7G6F3)
  D-ribulose 5-phosphate = (2S)-2-hydroxy-3-oxobutyl phosphate + formate + H(+) [RHEA:18457]

Sub-pathway: 5-amino-6-(D-ribitylamino)uracil from GTP
Step 1 of 4: GTP cyclohydrolase II (EC 3.5.4.25). Genes: ribA (FVD38_01215, A0A5C7G8T5)
  GTP + 4 H2O = 2,5-diamino-6-hydroxy-4-(5-phosphoribosylamino)-pyrimidine + formate + 2 phosphate + 3 H(+) [RHEA:23704]
Step 2 of 4: diaminohydroxyphosphoribosylaminopyrimidine deaminase (EC 3.5.4.26); 5-amino-6-(5-phosphoribosylamino)uracil reductase (EC 1.1.1.193). Genes: ribD (FVD38_02865, A0A5C7G734)
  2,5-diamino-6-hydroxy-4-(5-phosphoribosylamino)-pyrimidine + H2O + H(+) = 5-amino-6-(5-phospho-D-ribosylamino)uracil + NH4(+) [RHEA:21868]
  5-amino-6-(5-phospho-D-ribitylamino)uracil + NADP(+) = 5-amino-6-(5-phospho-D-ribosylamino)uracil + NADPH + H(+) [RHEA:17845]

Sub-pathway: riboflavin from 2-hydroxy-3-oxobutyl phosphate and 5-amino-6-(D-ribitylamino)uracil
Step 1 of 2: 6,7-dimethyl-8-ribityllumazine synthase (EC 2.5.1.78). Genes: ribH (FVD38_02820, A0A5C7G6F9)
  (2S)-2-hydroxy-3-oxobutyl phosphate + 5-amino-6-(D-ribitylamino)uracil = 6,7-dimethyl-8-(1-D-ribityl)lumazine + phosphate + 2 H2O + H(+) [RHEA:26152]

Pathway: riboflavin biosynthesis (cofactor biosynthesis) in Massilia arenae.
